One subsystem of EMBL GEMs Rhizobium oryzae CGMCC 1 7048, a genome-scale metabolic model of Rhizobium oryzae CGMCC 1 7048: 58 reactions and 25 genes.
The model file names no subsystems; reactions are grouped by the subsystem or pathway that their identifiers have in BiGG, VMH, KEGG or MetaCyc, so a group may be only a fragment of its pathway.

- Butanoyl-CoA + FAD ⇌ Crotonoyl-CoA + FADH2 in the cytosol. Acyl-CoA dehydrogenase (butanoyl-CoA) (EC 1.3.99.3), encoded by WP_075629183.1 or WP_075629490.1.
- (S)-3-Hydroxybutanoyl-CoA ⇌ Crotonoyl-CoA + H2O in the cytosol. 3-hydroxyacyl-CoA dehydratase (3-hydroxybutanoyl-CoA) (EC 4.2.1.55), encoded by WP_075629120.1.
- FAD + Hexanoyl-CoA (n-C6:0CoA) ⇌ FADH2 + Trans-Hex-2-enoyl-CoA in the cytosol. Acyl-CoA dehydrogenase (hexanoyl-CoA) (EC 1.3.99.3), encoded by WP_075629183.1 or WP_075629490.1.
- (S)-3-Hydroxyhexanoyl-CoA ⇌ H2O + Trans-Hex-2-enoyl-CoA in the cytosol. 3-hydroxyacyl-CoA dehydratase (3-hydroxyhexanoyl-CoA) (EC 4.2.1.74), encoded by WP_075629120.1.
- FAD + Octanoyl-CoA (n-C8:0CoA) ⇌ FADH2 + Trans-Oct-2-enoyl-CoA in the cytosol. Acyl-CoA dehydrogenase (octanoyl-CoA) (EC 1.3.99.3), encoded by WP_075629183.1 or WP_075629490.1.
- (S)-3-Hydroxyoctanoyl-CoA ⇌ H2O + Trans-Oct-2-enoyl-CoA in the cytosol. 3-hydroxyacyl-CoA dehydratase (3-hydroxyoctanoyl-CoA) (EC 4.2.1.74), encoded by WP_075629120.1.
- Dodecanoyl-CoA (n-C12:0CoA) + FAD → Trans-Dodec-2-enoyl-CoA + FADH2 in the cytosol. Acyl-CoA dehydrogenase (dodecanoyl-CoA) (EC 1.3.99.3), encoded by WP_075629183.1 or WP_075629490.1.
- (S)-3-Hydroxydodecanoyl-CoA ⇌ Trans-Dodec-2-enoyl-CoA + H2O in the cytosol. 3-hydroxyacyl-CoA dehydratase (3-hydroxydodecanoyl-CoA) (EC 4.2.1.74), encoded by WP_075629120.1.
- FAD + Tetradecanoyl-CoA (n-C14:0CoA) ⇌ FADH2 + Trans-Tetradec-2-enoyl-CoA in the cytosol. Acyl-CoA dehydrogenase (tetradecanoyl-CoA) (EC 1.3.99.3), encoded by WP_075629183.1 or WP_075629490.1.
- Tetradecenoyl-CoA (n-C14:1CoA) ⇌ Trans-Tetradec-2-enoyl-CoA in the cytosol. 3-cis-2-trans-enoyl-CoA isomerase (EC 5.3.3.8), encoded by WP_075629062.1 or WP_075629120.1.
- (S)-3-Hydroxytetradecanoyl-CoA ⇌ H2O + Trans-Tetradec-2-enoyl-CoA in the cytosol. 3-hydroxyacyl-CoA dehydratase (3-hydroxytetradecanoyl-CoA) (EC 4.2.1.74), encoded by WP_075629120.1.
- FAD + Stearoyl-CoA (n-C18:0CoA) ⇌ FADH2 + Trans-Octadec-2-enoyl-CoA in the cytosol. Acyl-CoA dehydrogenase (octadecanoyl-CoA), encoded by WP_075629183.1 or WP_075629490.1.
- Octadecenoyl-CoA (n-C18:1CoA) ⇌ Trans-Octadec-2-enoyl-CoA in the cytosol. 3-cis-2-trans-enoyl-CoA isomerase (EC 5.3.3.8), encoded by WP_075629062.1 or WP_075629120.1.
- (S)-3-Hydroxyoctadecanoyl-CoA ⇌ H2O + Trans-Octadec-2-enoyl-CoA in the cytosol. 3-hydroxyacyl-CoA dehydratase (3-hydroxyoctadecanoyl-CoA) (EC 4.2.1.134), encoded by WP_075629120.1.
- Hexadecenoyl-CoA (n-C16:1CoA) ⇌ Trans-Hexadec-2-enoyl-CoA in the cytosol. 3-cis-2-trans-enoyl-CoA isomerase (EC 5.3.3.8), encoded by WP_075629062.1 or WP_075629120.1.
- FAD + Palmitoyl-CoA (n-C16:0CoA) ⇌ FADH2 + Trans-Hexadec-2-enoyl-CoA in the cytosol. Acyl-CoA dehydrogenase (hexadecanoyl-CoA) (EC 1.3.99.3), encoded by WP_075629183.1 or WP_075629490.1.
- (S)-3-Hydroxyhexadecanoyl-CoA ⇌ H2O + Trans-Hexadec-2-enoyl-CoA in the cytosol. 3-hydroxyacyl-CoA dehydratase (3-hydroxyhexadecanoyl-CoA) (EC 4.2.1.74), encoded by WP_075629120.1.
- 2 Acetyl-CoA ⇌ Acetoacetyl-CoA + CoA in the cytosol. Acetyl-CoA C-acetyltransferase (EC 2.3.1.9), encoded by WP_075625405.1 or WP_075627267.1 or WP_075629493.1.
- Acetoacetyl-CoA + H+ + NADH ⇌ (S)-3-Hydroxybutanoyl-CoA + NAD+ in the cytosol. 3-hydroxyacyl-CoA dehydrogenase (acetoacetyl-CoA) (EC 1.1.1.35), encoded by WP_075625941.1 or WP_075626652.1.
- (S)-3-Hydroxybutanoyl-CoA + NAD+ → Acetoacetyl-CoA + H+ + NADH in the cytosol. 3-hydroxyacyl-CoA dehydrogenase (acetoacetyl-CoA) (EC 1.1.1.35), encoded by WP_075629062.1.
- Acetyl-CoA + Butanoyl-CoA ⇌ 3-Oxohexanoyl-CoA + CoA in the cytosol. Acetyl-CoA C-acyltransferase (butanoyl-CoA) (r) (EC 2.3.1.9), encoded by WP_075629493.1.
- 3-Oxohexanoyl-CoA + H+ + NADH ⇌ (S)-3-Hydroxyhexanoyl-CoA + NAD+ in the cytosol. 3-hydroxyacyl-CoA dehydrogenase (3-oxohexanoyl-CoA) (EC 1.1.1.35), encoded by WP_075625941.1 or WP_075626652.1.
- (S)-3-Hydroxyhexanoyl-CoA + NAD+ → 3-Oxohexanoyl-CoA + H+ + NADH in the cytosol. 3-hydroxyacyl-CoA dehydrogenase (3-oxohexanoyl-CoA) (EC 1.1.1.35), encoded by WP_075629062.1.
- Acetyl-CoA + Hexanoyl-CoA (n-C6:0CoA) ⇌ 3-Oxooctanoyl-CoA + CoA in the cytosol. Acetyl-CoA C-acyltransferase (hexanoyl-CoA) (r) (EC 2.3.1.9), encoded by WP_075629493.1.
- 3-Oxooctanoyl-CoA + H+ + NADH ⇌ (S)-3-Hydroxyoctanoyl-CoA + NAD+ in the cytosol. 3-hydroxyacyl-CoA dehydrogenase (3-oxooctanoyl-CoA) (EC 1.1.1.35), encoded by WP_075625941.1 or WP_075626652.1.
- (S)-3-Hydroxyoctanoyl-CoA + NAD+ → 3-Oxooctanoyl-CoA + H+ + NADH in the cytosol. 3-hydroxyacyl-CoA dehydrogenase (3-oxooctanoyl-CoA) (EC 1.1.1.35), encoded by WP_075629062.1.
- Acetyl-CoA + Octanoyl-CoA (n-C8:0CoA) ⇌ 3-Oxodecanoyl-CoA + CoA in the cytosol. Acetyl-CoA C-acyltransferase (octanoyl-CoA) (r) (EC 2.3.1.9), encoded by WP_075629493.1.
- 3-Oxodecanoyl-CoA + H+ + NADH ⇌ (S)-3-Hydroxydecanoyl-CoA + NAD+ in the cytosol. 3-hydroxyacyl-CoA dehydrogenase (3-oxodecanoyl-CoA) (EC 1.1.1.35), encoded by WP_075625941.1 or WP_075626652.1.
- (S)-3-Hydroxydecanoyl-CoA ⇌ Trans-Dec-2-enoyl-CoA + H2O in the cytosol. 3-hydroxyacyl-CoA dehydratase (3-hydroxydecanoyl-CoA) (EC 4.2.1.74), encoded by WP_075629120.1.
- Decanoyl-CoA (n-C10:0CoA) + FAD ⇌ Trans-Dec-2-enoyl-CoA + FADH2 in the cytosol. Acyl-CoA dehydrogenase (decanoyl-CoA) (EC 1.3.99.3), encoded by WP_075629183.1 or WP_075629490.1.
- (S)-3-Hydroxydecanoyl-CoA + NAD+ → 3-Oxodecanoyl-CoA + H+ + NADH in the cytosol. 3-hydroxyacyl-CoA dehydrogenase (3-oxodecanoyl-CoA) (EC 1.1.1.35), encoded by WP_075629062.1.
- 3-Oxododecanoyl-CoA + CoA → Acetyl-CoA + Decanoyl-CoA (n-C10:0CoA) in the cytosol. Acetyl-CoA C-acyltransferase (decanoyl-CoA) (r) (EC 2.3.1.9), encoded by WP_075629493.1.
- Acetyl-CoA + Dodecanoyl-CoA (n-C12:0CoA) ⇌ 3-Oxotetradecanoyl-CoA + CoA in the cytosol. Acetyl-CoA C-acyltransferase (dodecanoyl-CoA) (r) (EC 2.3.1.9), encoded by WP_075629493.1.
- 3-Oxotetradecanoyl-CoA + H+ + NADH ⇌ (S)-3-Hydroxytetradecanoyl-CoA + NAD+ in the cytosol. 3-hydroxyacyl-CoA dehydrogenase (3-oxotetradecanoyl-CoA) (EC 1.1.1.35), encoded by WP_075625941.1 or WP_075626652.1.
- (S)-3-Hydroxytetradecanoyl-CoA + NAD+ → 3-Oxotetradecanoyl-CoA + H+ + NADH in the cytosol. 3-hydroxyacyl-CoA dehydrogenase (3-oxotetradecanoyl-CoA) (EC 1.1.1.35), encoded by WP_075629062.1.
- Acetyl-CoA + Tetradecanoyl-CoA (n-C14:0CoA) ⇌ 3-Oxohexadecanoyl-CoA + CoA in the cytosol. Acetyl-CoA C-acyltransferase (tetradecanoyl-CoA) (r) (EC 2.3.1.9), encoded by WP_075629493.1.
- 3-Oxohexadecanoyl-CoA + H+ + NADH ⇌ (S)-3-Hydroxyhexadecanoyl-CoA + NAD+ in the cytosol. 3-hydroxyacyl-CoA dehydrogenase (3-oxohexadecanoyl-CoA) (EC 1.1.1.35), encoded by WP_075625941.1 or WP_075626652.1.
- (S)-3-Hydroxyhexadecanoyl-CoA + NAD+ → 3-Oxohexadecanoyl-CoA + H+ + NADH in the cytosol. 3-hydroxyacyl-CoA dehydrogenase (3-oxohexadecanoyl-CoA) (EC 1.1.1.35), encoded by WP_075629062.1.
- 3-Oxooctadecanoyl-CoA + CoA ⇌ Acetyl-CoA + Palmitoyl-CoA (n-C16:0CoA) in the cytosol. Acetyl-CoA acyltransferase (hexadecanoyl-CoA), (r), encoded by WP_075629493.1.
- Acetyl-CoA + ATP + Bicarbonate → ADP + H+ + Malonyl-CoA + Phosphate in the cytosol. Acetyl-CoA carboxylase (EC 6.4.1.2), encoded by WP_075625865.1 and WP_075627444.1 and WP_075628857.1 and WP_075628858.1.
- Acyl carrier protein + Malonyl-CoA ⇌ CoA + Malonyl-[acyl-carrier protein] in the cytosol. Malonyl-CoA-ACP transacylase (EC 2.3.1.86), encoded by WP_075628973.1 or (WP_075628971.1 and WP_075628973.1).
- Acetoacetyl-ACP + 14 H+ + 4 Malonyl-[acyl-carrier protein] + 10 NADPH → 4 Acyl carrier protein + 4 CO2 + Dodecanoyl-ACP (n-C12:0ACP) + 5 H2O + 10 NADP+ in the cytosol. Fatty acid biosynthesis (n-C12:0), encoded by (WP_075626523.1 and WP_075628441.1 and WP_075628972.1 and WP_075629102.1) or (WP_075626523.1 and WP_075628970.1 and WP_075628972.1 and WP_075629102.1) or (WP_075628441.1 and WP_075628442.1 and WP_075628972.1 and WP_075629102.1) or (WP_075628442.1 and WP_075628970.1 and WP_075628972.1 and WP_075629102.1).
- Acyl carrier protein + Acetyl-CoA ⇌ Acetyl-ACP + CoA in the cytosol. Acetyl-CoA ACP transacylase (EC 2.3.1.86), encoded by WP_075627706.1 or WP_075628441.1 or WP_075628970.1 or (WP_075627706.1 and WP_075628971.1).
- Acetyl-ACP + H+ + Malonyl-[acyl-carrier protein] → Acyl carrier protein + Acetoacetyl-ACP + CO2 in the cytosol. Beta-ketoacyl-ACP synthase (EC 2.3.1.86), encoded by WP_075626521.1 or WP_075627706.1 or WP_075628441.1 or WP_075628970.1 or WP_075628993.1.
- Acetoacetyl-ACP + 17 H+ + 5 Malonyl-[acyl-carrier protein] + 12 NADPH → 5 Acyl carrier protein + 5 CO2 + 6 H2O + Myristoyl-ACP (n-C14:0ACP) + 12 NADP+ in the cytosol. Fatty acid biosynthesis (n-C14:0), encoded by (WP_075626523.1 and WP_075628441.1 and WP_075628972.1 and WP_075629102.1) or (WP_075626523.1 and WP_075628970.1 and WP_075628972.1 and WP_075629102.1) or (WP_075628441.1 and WP_075628442.1 and WP_075628972.1 and WP_075629102.1) or (WP_075628442.1 and WP_075628970.1 and WP_075628972.1 and WP_075629102.1).
- Acetoacetyl-ACP + 16 H+ + 5 Malonyl-[acyl-carrier protein] + 11 NADPH → 5 Acyl carrier protein + 5 CO2 + 6 H2O + 11 NADP+ + Cis-tetradec-7-enoyl-[acyl-carrier protein] (n-C14:1) in the cytosol. Fatty acid biosynthesis (n-C14:1), encoded by WP_075626523.1 and WP_075628441.1 and WP_075628442.1 and WP_075628972.1 and WP_075629102.1.
- Acetoacetyl-ACP + 20 H+ + 6 Malonyl-[acyl-carrier protein] + 14 NADPH → 6 Acyl carrier protein + 6 CO2 + 7 H2O + 14 NADP+ + Palmitoyl-ACP (n-C16:0ACP) in the cytosol. Fatty acid biosynthesis (n-C16:0), encoded by (WP_075626523.1 and WP_075628441.1 and WP_075628972.1 and WP_075629102.1) or (WP_075626523.1 and WP_075628970.1 and WP_075628972.1 and WP_075629102.1) or (WP_075628441.1 and WP_075628442.1 and WP_075628972.1 and WP_075629102.1) or (WP_075628442.1 and WP_075628970.1 and WP_075628972.1 and WP_075629102.1).
- Acetoacetyl-ACP + 19 H+ + 6 Malonyl-[acyl-carrier protein] + 13 NADPH → 6 Acyl carrier protein + 6 CO2 + 7 H2O + Cis-hexadec-9-enoyl-[acyl-carrier protein] (n-C16:1) + 13 NADP+ in the cytosol. Fatty acid biosynthesis (n-C16:1), encoded by WP_075626523.1 and WP_075628441.1 and WP_075628442.1 and WP_075628972.1 and WP_075629102.1.
- Acetoacetyl-ACP + 22 H+ + 7 Malonyl-[acyl-carrier protein] + 15 NADPH → 7 Acyl carrier protein + 7 CO2 + 8 H2O + 15 NADP+ + Cis-octadec-11-enoyl-[acyl-carrier protein] (n-C18:1) in the cytosol. Fatty acid biosynthesis (n-C18:1), encoded by WP_075626523.1 and WP_075628441.1 and WP_075628442.1 and WP_075628970.1 and WP_075628972.1 and WP_075629102.1.
- Dodecanoyl-ACP (n-C12:0ACP) + 2 H+ + Malonyl-[acyl-carrier protein] + NADPH → (R)-3-Hydroxytetradecanoyl-[acyl-carrier protein] + Acyl carrier protein + CO2 + NADP+ in the cytosol. 3-hydroxy-myristoyl-ACP synthesis, encoded by (WP_075628441.1 and WP_075628972.1) or (WP_075628970.1 and WP_075628972.1).
- Acetyl-CoA + H+ + Malonyl-[acyl-carrier protein] → Acetoacetyl-ACP + CO2 + CoA in the cytosol. Beta-ketoacyl-ACP synthase (2) (EC 2.3.1.180), encoded by WP_075627706.1 or WP_075628970.1.
- H+ + Malonyl-[acyl-carrier protein] → Acetyl-ACP + CO2 in the cytosol. Malonyl-ACP decarboxylase (EC 4.1.1.87), encoded by WP_075627706.1 or WP_075628441.1 or WP_075628970.1 or WP_075628993.1.
- H2O + 0.02 CDPdiacylglycerol (E coli) → CMP + 2 H+ + 0.02 Phosphatidate (E.coli) in the cytosol. CDP-Diacylglycerol pyrophostatase (Ecoli), no gene assigned.
- CTP + H+ + 0.02 Phosphatidate (E.coli) ⇌ Diphosphate + 0.02 CDPdiacylglycerol (E coli) in the cytosol. CDP-Diacylglycerol synthetase (Ecoli), encoded by WP_075627782.1.
- 3-Oxododecanoyl-CoA + H+ + NADH ⇌ (S)-3-Hydroxydodecanoyl-CoA + NAD+ in the cytosol. 3-hydroxyacyl-CoA dehydrogenase (3-oxododecanoyl-CoA) (EC 1.1.1.35), encoded by WP_075625941.1 or WP_075626652.1.
- (S)-3-Hydroxydodecanoyl-CoA + NAD+ → 3-Oxododecanoyl-CoA + H+ + NADH in the cytosol. 3-hydroxyacyl-CoA dehydrogenase (3-oxododecanoyl-CoA) (EC 1.1.1.35), encoded by WP_075629062.1.
- 3-Oxooctadecanoyl-CoA + H+ + NADH ⇌ (S)-3-Hydroxyoctadecanoyl-CoA + NAD+ in the cytosol. 3-hydroxyacyl-CoA dehydrogenase (3-oxooctadecanoyl-CoA), peroxisomal (EC 1.1.1.35), encoded by WP_075625941.1 or WP_075626652.1.
- (S)-3-Hydroxyoctadecanoyl-CoA + NAD+ → 3-Oxooctadecanoyl-CoA + H+ + NADH in the cytosol. 3-hydroxyacyl-CoA dehydrogenase (3-oxooctadecanoyl-CoA) (EC 1.1.1.35), encoded by WP_075629062.1.

Genes: WP_075625405.1, WP_075627267.1, WP_075629493.1, WP_075625865.1, WP_075627444.1, WP_075628857.1, WP_075628858.1, WP_075629183.1, WP_075629490.1, WP_075627706.1, WP_075628441.1, WP_075628970.1, WP_075628971.1, WP_075626523.1, WP_075628972.1, WP_075629102.1, WP_075628442.1, WP_075629062.1, WP_075629120.1, WP_075627782.1, WP_075625941.1, WP_075626652.1, WP_075626521.1, WP_075628993.1, WP_075628973.1

Subsystem: Membrane Lipid Metabolism